3-deoxy-D-manno-octulosonate biosynthesis in Phenylobacterium soli

Class: Carbohydrate biosynthesis. Proteins placed by automatic annotation (unreviewed entries).

Sub-pathway: 3-deoxy-D-manno-octulosonate from D-ribulose 5-phosphate
Step 2 of 3: 3-deoxy-8-phosphooctulonate synthase (EC 2.5.1.55). Genes: DJ017_12545 (A0A328AP63)
  D-arabinose 5-phosphate + phosphoenolpyruvate + H2O = 3-deoxy-alpha-D-manno-2-octulosonate-8-phosphate + phosphate [RHEA:14053]
